L-threonine degradation via oxydo-reductase pathway in Taishania pollutisoli

Class: Amino-acid degradation. Proteins placed by automatic annotation (unreviewed entries).

Sub-pathway: glycine from L-threonine
Step 2 of 2: glycine C-acetyltransferase (EC 2.3.1.29). Genes: kbl (H9Y05_13355, A0A8J6P7G4)
  glycine + acetyl-CoA = (2S)-2-amino-3-oxobutanoate + CoA [RHEA:20736]
